One subsystem of AGORA2 Anaerostipes hadrus ERR2221197, a genome-scale metabolic model of Anaerostipes hadrus ERR2221197, version 2.01: 5 reactions and 4 genes.

1. Coproporphyrinogen Oxidase (O2 Required), EC 1.3.3.3
   Coproporphyrinogen III + 2 proton + O2 → 2 Carbon dioxide + 2 Water + Protoporphyrinogen IX  (cytosol)
   Genes: ERR2221197.contigs.RAST.CDS.1172
   Rhea 18260; KEGG R03220; MetaNetX MNXR96880

2. glutamate-1-semialdehyde aminotransferase, EC 5.4.3.8
   L-Glutamate 1-semialdehyde ⇌ 5-Amino-4-oxopentanoate  (cytosol)
   Genes: ERR2221197.contigs.RAST.CDS.1836
   MetaNetX MNXR2422

3. Porphobilinogen Synthase, EC 4.2.1.24
   2 5-Amino-4-oxopentanoate → 2 Water + proton + Porphobilinogen  (cytosol)
   Genes: ERR2221197.contigs.RAST.CDS.1837
   Rhea 24067; KEGG R00036; MetaNetX MNXR103095

4. Hydroxymethylbilane Synthase, EC 2.5.1.61, 4.3.1.8
   Water + 4 Porphobilinogen → Hydroxymethylbilane + 4 Ammonium  (cytosol)
   Genes: ERR2221197.contigs.RAST.CDS.1834
   Rhea 13188; KEGG R00084; MetaNetX MNXR100658

5. Uroporphyrinogen-Iii Synthase, EC 4.2.1.75
   Hydroxymethylbilane → Water + Uroporphyrinogen III  (cytosol)
   KEGG R03165; MetaNetX MNXR105139

Subsystem: Heme synthesis